A KEGG organism pathway
Organism: Priestia flexa (Prokaryotes > Bacteria > Bacilli > Priestia)
Derived from the reference map by orthology, which does not show that the pathway is active here.

Reaction sequence 1:
(1) Acetyl-CoA + Oxaloacetate <=> Citrate. Citrate + CoA <=> Acetyl-CoA + H2O + Oxaloacetate (R00351, EC 2.3.3.1). Catalysed by citrate synthase: BC359_09305, BC359_18665, BC359_03885.
(2) Citrate <=> cis-Aconitate. Citrate <=> cis-Aconitate + H2O (R01325, EC 4.2.1.3). Catalysed by aconitate hydratase: BC359_11720.
(3) cis-Aconitate <=> Isocitrate. Isocitrate <=> cis-Aconitate + H2O (R01900, EC 4.2.1.3). Catalysed by aconitate hydratase: BC359_11720.
(4) Isocitrate => Glyoxylate. Isocitrate <=> Succinate + Glyoxylate (R00479, EC 4.1.3.1). Catalysed by isocitrate/methylisocitrate lyase: BC359_17200.
(5) Acetyl-CoA + Glyoxylate <=> (S)-Malate. (S)-Malate + CoA <=> Acetyl-CoA + H2O + Glyoxylate (R00472, EC 2.3.3.9). Catalysed by malate synthase: BC359_16390.
(6) (S)-Malate <=> Oxaloacetate. (S)-Malate + NAD+ <=> Oxaloacetate + NADH + H+ (R00342, EC 1.1.1.37). Catalysed by malate dehydrogenase: BC359_03895.

Reaction sequence 2:
(1) Propanoyl-CoA => (S)-Methylmalonyl-CoA. ATP + Propanoyl-CoA + HCO3- <=> ADP + Orthophosphate + (S)-Methylmalonyl-CoA (R01859, EC 6.4.1.3). Catalysed by propionyl-CoA carboxylase beta subunit: BC359_05615.
(2) (S)-Methylmalonyl-CoA => (R)-Methylmalonyl-CoA. (R)-Methylmalonyl-CoA <=> (S)-Methylmalonyl-CoA (R02765, EC 5.1.99.1). Catalysed by methylmalonyl-CoA/ethylmalonyl-CoA epimerase: BC359_05610.
(3) (R)-Methylmalonyl-CoA <=> Succinyl-CoA (R00833, EC 5.4.99.2). Catalysed by methylmalonyl-CoA mutase: BC359_05565, BC359_05570.

Further reactions:
* Acetyl-CoA => Acetoacetyl-CoA. 2 Acetyl-CoA <=> CoA + Acetoacetyl-CoA (R00238, EC 2.3.1.9). Catalysed by acetyl-CoA C-acetyltransferase: BC359_05710.
* Acetoacetyl-CoA => (R)-3-Hydroxybutanoyl-CoA. (R)-3-Hydroxybutanoyl-CoA + NADP+ <=> Acetoacetyl-CoA + NADPH + H+ (R01977, EC 1.1.1.36). Catalysed by acetoacetyl-CoA reductase: BC359_14870.
* (R)-3-Hydroxybutanoyl-CoA => Crotonoyl-CoA. (R)-3-Hydroxybutanoyl-CoA <=> Crotonoyl-CoA + H2O (R03027, EC 4.2.1.55). Catalysed by 3-hydroxybutyryl-CoA dehydratase: BC359_03900.
* (2S)-Ethylmalonyl-CoA <=> (2R)-Ethylmalonyl-CoA (R09979, EC 5.1.99.1). Catalysed by methylmalonyl-CoA/ethylmalonyl-CoA epimerase: BC359_05610.
* 2-Phosphoglycolate => Glycolate. 2-Phosphoglycolate + H2O <=> Glycolate + Orthophosphate (R01334, EC 3.1.3.18). Catalysed by phosphoglycolate phosphatase: BC359_20055, BC359_16030.
* Glycolate + Oxygen <=> Glyoxylate + Hydrogen peroxide (R00475, EC 1.1.3.15). Catalysed by glycolate dehydrogenase FAD-linked subunit: BC359_16395; glycolate dehydrogenase iron-sulfur subunit: BC359_12325, BC359_16400.
* Hydrogen peroxide => Oxygen. 2 Hydrogen peroxide <=> Oxygen + 2 H2O (R00009, EC 1.11.1.6). Catalysed by catalase: BC359_15620, BC359_09505.
* Glycine => L-Serine. 5,10-Methylenetetrahydrofolate + Glycine + H2O <=> Tetrahydrofolate + L-Serine (R00945, EC 2.1.2.1). Catalysed by glycine hydroxymethyltransferase: BC359_01915.
* Hydroxypyruvate => D-Glycerate. D-Glycerate + NAD+ <=> Hydroxypyruvate + NADH + H+ (R01388, EC 1.1.1.26). Catalysed by glyoxylate reductase: BC359_02765.
* Glycine => Ammonia. Glycine + Tetrahydrofolate + NAD+ <=> 5,10-Methylenetetrahydrofolate + Ammonia + CO2 + NADH + H+ (R01221, EC 1.4.1.27). Catalysed by glycine cleavage system P protein (glycine dehydrogenase) subunit 1: BC359_05315; glycine cleavage system P protein (glycine dehydrogenase) subunit 2: BC359_05320; dihydrolipoyl dehydrogenase: BC359_14280; glycine cleavage system T protein (aminomethyltransferase): BC359_05310; glycine cleavage system H protein: BC359_02620.
* Glycolaldehyde <=> Glycolate. Glycolaldehyde + NAD+ + H2O <=> Glycolate + NADH + H+ (R01333, EC 1.2.1.21). Catalysed by lactaldehyde dehydrogenase / glycolaldehyde dehydrogenase: BC359_12855.
* Glycolate => Glyoxylate. Glycolate + Acceptor <=> Glyoxylate + Reduced acceptor (R00476, EC 1.1.99.14). Catalysed by glycolate dehydrogenase FAD-linked subunit: BC359_16395; glycolate dehydrogenase iron-sulfur subunit: BC359_12325, BC359_16400.
* Glycolate <=> Glyoxylate. Glycolate + NAD+ <=> Glyoxylate + NADH + H+ (R00717, EC 1.1.1.26). Catalysed by glyoxylate reductase: BC359_02765.
* L-Glutamate => L-Glutamine. ATP + L-Glutamate + Ammonia <=> ADP + Orthophosphate + L-Glutamine (R00253, EC 6.3.1.2). Catalysed by glutamine synthetase: BC359_07295.
* D-Glycerate <=> 2-Hydroxy-3-oxopropanoate. D-Glycerate + NAD+ <=> 2-Hydroxy-3-oxopropanoate + NADH + H+ (R01745, EC 1.1.1.60). Catalysed by 2-hydroxy-3-oxopropionate reductase: BC359_18785.
* D-Glycerate <=> 2-Hydroxy-3-oxopropanoate. D-Glycerate + NADP+ <=> 2-Hydroxy-3-oxopropanoate + NADPH + H+ (R01747, EC 1.1.1.60). Catalysed by 2-hydroxy-3-oxopropionate reductase: BC359_18785.
* D-Glycerate => 2-Phospho-D-glycerate. D-Glycerate + ATP <=> 2-Phospho-D-glycerate + ADP (R08572, EC 2.7.1.165). Catalysed by glycerate 2-kinase: BC359_18940.
* Acetate => Acetyl-CoA. ATP + Acetate + CoA <=> AMP + Diphosphate + Acetyl-CoA (R00235, EC 6.2.1.1). Catalysed by acetyl-CoA synthetase: BC359_11395, BC359_03670.
* N-Formylderivatives => Formate. Formamide + H2O <=> Formate + Ammonia (R00524, EC 3.5.1.49). Catalysed by formamidase: amiF (BC359_20605).
* N-Formylderivatives => Formate. 10-Formyltetrahydrofolate + H2O <=> Formate + Tetrahydrofolate (R00944, EC 3.5.1.10). Catalysed by formyltetrahydrofolate deformylase: BC359_07760.

The pathway described above: Glyoxylate and dicarboxylate metabolism - Priestia flexa
KEGG pathway bfx00630
Class: Metabolism > Carbohydrate metabolism

Modules complete in this genome:
* Glyoxylate cycle (M00012)
* Glycine cleavage system (M00621)
